# Bradi4g31040 targets (part 2 of 2)

Organism: Brachypodium distachyon
Source: PlantRegMap
Method: promoter scan with the factor's binding motif, no further support

Genes with the motif in their promoter, continued:
Bradi1g18920, Bradi1g02290, Bradi1g10525, Bradi5g03659, Bradi3g41180, Bradi1g65433, Bradi5g05206, Bradi1g65950, Bradi3g18523, Bradi3g50100, Bradi1g35612, Bradi1g06766, Bradi1g32236, Bradi4g44445, Bradi4g25630, Bradi1g28422, Bradi4g31790, Bradi2g56780, Bradi1g14615, Bradi2g18440, Bradi3g60460, Bradi2g08960, Bradi1g45270, Bradi1g01220, Bradi3g15310,
Bradi1g25050, Bradi1g65710, Bradi1g00480, Bradi2g51896, Bradi1g03827, Bradi4g25601, Bradi3g59220, Bradi1g16602, Bradi3g13680, Bradi3g16650, Bradi5g08940, Bradi4g39227, Bradi2g52470, Bradi3g33991, Bradi3g39260, Bradi3g56972, Bradi2g11293, Bradi2g48956, Bradi2g00470, Bradi2g49030, Bradi3g05150, Bradi1g36941, Bradi2g15840, Bradi1g12787, Bradi4g40001,
Bradi2g39706, Bradi1g34519, Bradi1g20830, Bradi1g58810, Bradi1g23851, Bradi3g20460, Bradi1g00284, Bradi4g40605, Bradi1g46891, Bradi1g65800, Bradi2g22472, Bradi1g48525, Bradi3g35537, Bradi1g36330, Bradi3g25637, Bradi1g42737, Bradi4g43517, Bradi4g36070, Bradi1g56595, Bradi1g12157, Bradi2g10903, Bradi4g38900, Bradi1g17615, Bradi1g68697, Bradi1g30807,
Bradi4g00330, Bradi3g20640, Bradi2g32582, Bradi5g03242, Bradi2g62095, Bradi1g56660, Bradi4g42245, Bradi5g08945, Bradi2g40460, Bradi2g60010, Bradi5g07740, Bradi3g03810, Bradi2g58570, Bradi1g45812, Bradi1g20165, Bradi3g13660, Bradi3g13980, Bradi1g47277, Bradi2g60740, Bradi1g16160, Bradi3g05685, Bradi1g13300, Bradi1g54840, Bradi1g68620, Bradi1g08847,
Bradi3g10416, Bradi2g23990, Bradi2g60630, Bradi1g22560, Bradi5g18688, Bradi3g21460, Bradi2g16460, Bradi3g15660, Bradi4g06063, Bradi5g09170, Bradi4g10510, Bradi3g54557, Bradi3g34176, Bradi4g13917, Bradi1g18750, Bradi1g00607, Bradi1g27854, Bradi1g03537, Bradi5g14325, Bradi3g54375, Bradi3g53200, Bradi4g18945, Bradi4g14285, Bradi2g58602, Bradi1g28136,
Bradi2g02850, Bradi1g57222, Bradi3g14590, Bradi4g14495, Bradi4g10441, Bradi1g39436, Bradi2g60620, Bradi4g01595, Bradi2g41294, Bradi3g44255, Bradi4g05350, Bradi4g29766, Bradi4g39210, Bradi2g40130, Bradi5g03350, Bradi1g17280, Bradi1g69120, Bradi2g35703, Bradi3g48042, Bradi3g07530, Bradi2g34775, Bradi1g56086, Bradi5g17580, Bradi3g04598, Bradi4g05903,
Bradi2g20580, Bradi2g37517, Bradi1g15760, Bradi4g38048, Bradi3g43800, Bradi4g42217, Bradi3g10798, Bradi3g46247, Bradi2g59660, Bradi4g44675, Bradi2g58317, Bradi3g06067, Bradi3g27680, Bradi4g44720, Bradi5g09575, Bradi2g46910, Bradi3g52200, Bradi4g23490, Bradi1g20900, Bradi1g29366, Bradi3g44863, Bradi1g13680, Bradi2g54560, Bradi4g30827, Bradi1g34300,
Bradi5g04577, Bradi5g03474, Bradi3g30790, Bradi4g16104, Bradi2g07540, Bradi1g36361, Bradi3g29240, Bradi4g06540, Bradi1g08950, Bradi3g17405, Bradi3g21390, Bradi1g45780, Bradi1g60394, Bradi1g21890, Bradi4g03873, Bradi5g20456, Bradi4g12610, Bradi1g39048, Bradi2g50210, Bradi4g21865, Bradi1g78610, Bradi2g02450, Bradi1g17160, Bradi2g01937, Bradi1g30648,
Bradi1g45551, Bradi4g34260, Bradi2g03454, Bradi3g54409, Bradi4g13966, Bradi5g27421, Bradi3g18023, Bradi5g20800, Bradi4g44060, Bradi1g03200, Bradi1g43190, Bradi1g30080, Bradi4g43070, Bradi2g61740, Bradi2g26225, Bradi2g54300, Bradi3g01370, Bradi4g38880, Bradi2g14610, Bradi1g22520, Bradi2g18447, Bradi1g17410, Bradi3g38410, Bradi3g36130, Bradi1g02130,
Bradi2g38183, Bradi1g05983, Bradi4g02660, Bradi2g37865, Bradi4g10453, Bradi3g47955, Bradi3g04701, Bradi2g49371, Bradi3g11800, Bradi4g44562, Bradi1g30420, Bradi1g06772, Bradi3g08301, Bradi4g01590, Bradi5g04730, Bradi4g09370, Bradi4g13218, Bradi2g61365, Bradi1g19260, Bradi4g02786, Bradi2g17062, Bradi1g75327, Bradi1g48690, Bradi1g28198, Bradi4g38660,
Bradi3g37745, Bradi1g24560, Bradi5g07210, Bradi3g22115, Bradi4g04916, Bradi3g08974, Bradi4g44110, Bradi3g54380, Bradi4g15735, Bradi2g47260, Bradi4g01580, Bradi5g00590, Bradi3g13636, Bradi1g30007, Bradi4g36866, Bradi1g32317, Bradi1g71495, Bradi1g55452, Bradi1g34385, Bradi1g01594, Bradi4g32910, Bradi5g25560, Bradi4g10121, Bradi2g22215, Bradi4g10130,
Bradi2g32560, Bradi2g40473, Bradi4g33930, Bradi1g22070, Bradi3g14650, Bradi4g23360, Bradi5g15510, Bradi1g27150, Bradi3g01723, Bradi3g17410, Bradi1g05900, Bradi1g76520, Bradi2g42530, Bradi2g61305, Bradi3g54597, Bradi4g45224, Bradi1g33130, Bradi1g35905, Bradi1g37178, Bradi3g28937, Bradi3g00507, Bradi2g01106, Bradi1g48870, Bradi4g23280, Bradi2g59570,
Bradi1g49290, Bradi2g59115, Bradi1g72445, Bradi2g37260, Bradi2g31531, Bradi2g42910, Bradi4g34450, Bradi1g44750, Bradi1g01760, Bradi1g06090, Bradi1g00278, Bradi4g26910, Bradi2g44290, Bradi3g46950, Bradi4g14714, Bradi2g35267, Bradi2g57694, Bradi1g12397, Bradi4g01180, Bradi2g62410, Bradi1g35755, Bradi1g48950, Bradi1g56580, Bradi1g55354, Bradi3g23195,
Bradi1g56735, Bradi3g18618, Bradi1g54270, Bradi1g00362, Bradi4g17203, Bradi1g28507, Bradi4g25130, Bradi4g11747, Bradi4g23730, Bradi5g16680, Bradi4g35204, Bradi2g42650, Bradi2g02660, Bradi1g33266, Bradi2g42997, Bradi4g44050, Bradi5g27596, Bradi1g65760, Bradi1g32390, Bradi5g20220, Bradi2g07920, Bradi2g10180, Bradi3g14550, Bradi2g09980, Bradi2g22210,
Bradi5g21620, Bradi1g20490, Bradi1g12060, Bradi3g30680, Bradi3g26190, Bradi1g40435, Bradi3g20190, Bradi1g03400, Bradi1g08530, Bradi1g07120, Bradi1g54545, Bradi1g15390, Bradi5g09126, Bradi5g02798, Bradi1g28245, Bradi3g06922, Bradi1g77780, Bradi2g60252, Bradi5g12192, Bradi5g15523, Bradi2g20540, Bradi3g44262, Bradi3g37041, Bradi1g57149, Bradi1g18565,
Bradi2g14520, Bradi1g30940, Bradi3g44500, Bradi2g26355, Bradi1g58615, Bradi3g50710, Bradi1g13223, Bradi1g21337, Bradi2g08410, Bradi1g48747, Bradi1g08333, Bradi2g35707, Bradi4g26590, Bradi2g60765, Bradi4g00720, Bradi2g16875, Bradi4g36230, Bradi5g06357, Bradi2g40556, Bradi2g16840, Bradi3g38169, Bradi1g21390, Bradi2g23193, Bradi5g00990, Bradi3g43205,
Bradi2g59836, Bradi3g18765, Bradi4g09351, Bradi2g39865, Bradi1g50115, Bradi3g47745, Bradi2g35767, Bradi41430s00100, Bradi2g03850, Bradi4g15375, Bradi1g54160, Bradi2g39010, Bradi4g24302, Bradi1g21250, Bradi4g17234, Bradi4g38147, Bradi2g38166, Bradi3g01143, Bradi1g31357, Bradi1g56770, Bradi3g52006, Bradi5g23954, Bradi5g01270, Bradi3g22760, Bradi3g54280,
Bradi3g30180, Bradi5g20424, Bradi4g38176, Bradi5g12240, Bradi4g44190, Bradi3g51030, Bradi4g13490, Bradi2g09085, Bradi4g24840, Bradi4g32440, Bradi1g61800, Bradi4g22615, Bradi2g42613, Bradi2g54177, Bradi2g20680, Bradi1g53740, Bradi2g33995, Bradi4g40054, Bradi1g46367, Bradi2g01102, Bradi1g59400, Bradi1g56084, Bradi3g19947, Bradi1g04503, Bradi4g15177,
Bradi3g55495, Bradi5g18317, Bradi5g24500, Bradi4g21756, Bradi1g59641, Bradi3g28300, Bradi1g30667, Bradi3g59627, Bradi2g03420, Bradi1g09240, Bradi4g45030, Bradi5g14480, Bradi4g27830, Bradi1g53000, Bradi3g21588, Bradi4g38210, Bradi1g75536, Bradi5g11908, Bradi3g41866, Bradi5g20690, Bradi4g23654, Bradi1g78105, Bradi4g31212, Bradi2g10720, Bradi1g39101,
Bradi4g43400, Bradi1g42449, Bradi4g34877, Bradi2g04940, Bradi5g13199, Bradi1g69557, Bradi1g71310, Bradi1g77485, Bradi3g37080, Bradi1g06640, Bradi3g44677, Bradi4g08110, Bradi1g50460, Bradi1g16820, Bradi1g56180, Bradi2g33030, Bradi3g12497, Bradi1g30865, Bradi1g67975, Bradi2g13030, Bradi1g48820, Bradi5g08210, Bradi2g10335, Bradi2g39111, Bradi2g16045,
Bradi1g52110, Bradi2g31640, Bradi3g16700, Bradi4g21652, Bradi3g06630, Bradi2g00320, Bradi2g53027, Bradi1g01670, Bradi4g05327, Bradi2g02250, Bradi5g13222, Bradi4g31560, Bradi3g20560, Bradi3g19820, Bradi4g36470, Bradi5g09871, Bradi2g29227, Bradi5g25880, Bradi1g45718, Bradi4g20685, Bradi2g23277, Bradi2g45086, Bradi1g41860, Bradi2g54450, Bradi4g21200,
Bradi3g01577, Bradi4g09202, Bradi1g44976, Bradi4g13371, Bradi5g27703, Bradi4g39630, Bradi4g06330, Bradi3g31415, Bradi3g31597, Bradi1g32070, Bradi4g15150, Bradi1g72196, Bradi4g16965, Bradi4g25890, Bradi1g20423, Bradi3g17770, Bradi4g13529, Bradi3g36920, Bradi2g58991, Bradi3g03180, Bradi5g08662, Bradi4g14511, Bradi5g27410, Bradi1g64440, Bradi2g62099,
Bradi5g09470, Bradi5g03214, Bradi1g38889, Bradi2g23906, Bradi1g26270, Bradi2g26958, Bradi2g09030, Bradi5g18220, Bradi2g32957, Bradi2g50125, Bradi5g19820, Bradi1g66323, Bradi3g47364, Bradi3g40900, Bradi4g26317, Bradi4g23380, Bradi1g59260, Bradi1g07400, Bradi4g12260, Bradi1g70325, Bradi1g71760, Bradi4g05550, Bradi1g59080, Bradi4g26480, Bradi4g29021,
Bradi3g56120, Bradi1g01150, Bradi1g30283, Bradi5g20080, Bradi1g15496, Bradi5g12205, Bradi3g45337, Bradi1g51583, Bradi4g09180, Bradi2g10980, Bradi2g41288, Bradi3g28513, Bradi1g49570, Bradi5g12287, Bradi3g37325, Bradi4g11715, Bradi5g16253, Bradi5g23500, Bradi4g09260, Bradi5g13580, Bradi3g12760, Bradi3g59992, Bradi1g50732, Bradi1g78718, Bradi4g39526,
Bradi1g33430, Bradi2g27000, Bradi4g26681, Bradi3g01940, Bradi1g61670, Bradi1g64127, Bradi4g24700, Bradi2g57735, Bradi4g11850, Bradi2g59110, Bradi3g56780, Bradi3g04061, Bradi3g43110, Bradi1g72563, Bradi1g75810, Bradi1g10320, Bradi2g60515, Bradi1g34940, Bradi3g27170, Bradi5g24530, Bradi1g77820, Bradi2g38828, Bradi4g14010, Bradi5g11010, Bradi1g31196,
Bradi5g24630, Bradi5g14667, Bradi2g43357, Bradi1g77360, Bradi1g04226, Bradi3g34191, Bradi1g21762, Bradi4g13725, Bradi3g10985, Bradi1g31150, Bradi1g56730, Bradi1g36670, Bradi4g14037, Bradi2g42220, Bradi4g06630, Bradi2g01476, Bradi4g36976, Bradi4g03097, Bradi5g18950, Bradi3g29590, Bradi4g25090, Bradi4g22420, Bradi3g05076, Bradi1g62585, Bradi3g08883,
Bradi3g03280, Bradi2g51280, Bradi2g30190, Bradi1g22200, Bradi2g10900, Bradi1g63000, Bradi2g57280, Bradi4g20240, Bradi1g20067, Bradi4g01280, Bradi1g32821, Bradi2g38010, Bradi5g05210, Bradi3g53514, Bradi2g21942, Bradi3g20750, Bradi2g08430, Bradi3g45005, Bradi1g22545, Bradi1g23836, Bradi1g66670, Bradi3g40651, Bradi2g25114, Bradi3g43250, Bradi3g03607,
Bradi4g17192, Bradi4g36380, Bradi3g45403, Bradi1g35720, Bradi3g15910, Bradi3g53670, Bradi1g24170, Bradi1g46931, Bradi1g29471, Bradi2g62790, Bradi4g16446, Bradi2g04240, Bradi1g01420, Bradi5g24250, Bradi4g12177, Bradi5g10670, Bradi1g22970, Bradi2g39610, Bradi3g18357, Bradi1g02590, Bradi2g58535, Bradi4g31336, Bradi1g58102, Bradi1g30840, Bradi3g03880,
Bradi4g30587, Bradi1g42347, Bradi1g71140, Bradi2g38823, Bradi2g62560, Bradi2g14365, Bradi2g14540, Bradi4g09631, Bradi5g07170, Bradi3g17460, Bradi1g52470, Bradi3g14520, Bradi1g78670, Bradi3g59830, Bradi1g07090, Bradi4g20986, Bradi3g55500, Bradi4g44145, Bradi1g23730, Bradi4g23747, Bradi3g11191, Bradi4g00770, Bradi3g52040, Bradi4g11367, Bradi1g14010,
Bradi2g04590, Bradi2g18660, Bradi1g04229, Bradi4g33580, Bradi5g18206, Bradi1g43110, Bradi4g27690, Bradi1g62100, Bradi2g20897, Bradi4g12180, Bradi3g08356, Bradi3g54420, Bradi2g25010, Bradi4g42680, Bradi2g37230, Bradi4g14990, Bradi3g28834, Bradi3g22420, Bradi1g34793, Bradi3g17400, Bradi2g51230, Bradi2g12870, Bradi1g56510, Bradi3g54807, Bradi4g42307,
Bradi2g40560, Bradi2g58465, Bradi5g11251, Bradi4g41050, Bradi3g05945, Bradi1g30355, Bradi3g10750, Bradi1g34780, Bradi2g14353, Bradi3g47435, Bradi1g56704, Bradi2g42137, Bradi4g26390, Bradi3g39610, Bradi3g17590, Bradi5g12466, Bradi3g18754, Bradi2g01692, Bradi3g32653, Bradi4g03000, Bradi4g12881, Bradi2g36647, Bradi3g33582, Bradi5g19530, Bradi3g42633,
Bradi2g35463, Bradi2g55910, Bradi4g23321, Bradi1g15370, Bradi1g40235, Bradi3g53885, Bradi2g09020, Bradi3g55885, Bradi2g46204, Bradi1g38730, Bradi3g14230, Bradi4g44730, Bradi1g26743, Bradi2g03985, Bradi4g02877, Bradi5g22205, Bradi1g01338, Bradi2g24045, Bradi1g78498, Bradi1g03440, Bradi2g38453, Bradi2g50820, Bradi1g35500, Bradi2g47343, Bradi3g57050,
Bradi2g56435, Bradi4g00530, Bradi1g54765, Bradi4g16607, Bradi3g40070, Bradi2g38791, Bradi3g00513, Bradi1g42770, Bradi1g56374, Bradi3g34840, Bradi1g58180, Bradi4g35530, Bradi1g23305, Bradi1g53660, Bradi2g04000, Bradi1g06320, Bradi4g39540, Bradi2g34000, Bradi1g47585, Bradi2g01412, Bradi2g20230, Bradi3g19100, Bradi4g06275, Bradi1g20580, Bradi1g58767,
Bradi1g34807, Bradi3g00555, Bradi1g47880, Bradi4g24180, Bradi1g57430, Bradi3g50050, Bradi1g75620, Bradi2g37621, Bradi3g22560, Bradi2g36687, Bradi4g17464, Bradi2g51565, Bradi4g17308, Bradi2g31830, Bradi2g51410, Bradi4g34065, Bradi2g10700, Bradi2g19030, Bradi4g30030, Bradi1g68912, Bradi2g27982, Bradi3g55000, Bradi3g18520, Bradi3g36470, Bradi3g17476,
Bradi4g39440, Bradi4g30276, Bradi4g22015, Bradi3g03915, Bradi5g22426, Bradi4g01990, Bradi3g29700, Bradi1g29850, Bradi1g28100, Bradi3g32462, Bradi4g41390, Bradi1g77952, Bradi3g60500, Bradi4g15450, Bradi2g15710, Bradi4g28837, Bradi1g04860, Bradi5g13202, Bradi3g30580, Bradi4g08060, Bradi2g12001, Bradi4g28706, Bradi2g39450, Bradi2g48620, Bradi4g11137,
Bradi2g31220, Bradi4g22047, Bradi1g46224, Bradi1g41930, Bradi2g01180, Bradi3g05020, Bradi3g18051, Bradi3g01390, Bradi1g58780, Bradi4g33168, Bradi1g45864, Bradi2g23628, Bradi2g26645, Bradi1g74607, Bradi5g25175, Bradi1g58521, Bradi1g31060, Bradi4g15018, Bradi4g13562, Bradi3g55230, Bradi4g26520, Bradi1g19350, Bradi2g52540, Bradi1g11357, Bradi1g58867,
Bradi5g20461, Bradi1g14660, Bradi5g10050, Bradi4g06200, Bradi4g29240, Bradi1g05217, Bradi4g38450, Bradi4g39190, Bradi2g57130, Bradi3g50457, Bradi1g44010, Bradi1g61230, Bradi4g02836, Bradi3g47015, Bradi5g21640, Bradi3g59620, Bradi1g65254, Bradi3g03578, Bradi3g26730, Bradi3g05181, Bradi1g01598, Bradi5g22907, Bradi5g20190, Bradi3g25528, Bradi2g09860,
Bradi3g13384, Bradi2g01726, Bradi3g34387, Bradi1g02185, Bradi2g18710, Bradi3g21013, Bradi1g24667, Bradi3g56710, Bradi4g29770, Bradi1g41990, Bradi3g34787, Bradi5g21920, Bradi1g71635, Bradi1g03965, Bradi5g17270, Bradi1g59795, Bradi1g32170, Bradi3g45910, Bradi4g31630, Bradi3g46030, Bradi3g03430, Bradi3g49305, Bradi4g10013, Bradi1g04477, Bradi1g18760,
Bradi3g54960, Bradi2g38413, Bradi2g60530, Bradi2g31953, Bradi2g51390, Bradi3g47700, Bradi1g33843, Bradi1g57860, Bradi1g00222, Bradi1g48632, Bradi4g04691, Bradi3g01360, Bradi1g62410, Bradi2g02432, Bradi5g19266, Bradi1g62180, Bradi4g09648, Bradi1g08310, Bradi2g38770, Bradi4g40327, Bradi5g19760, Bradi1g32636, Bradi2g19997, Bradi1g65325, Bradi5g10230,
Bradi1g52440, Bradi1g48982, Bradi2g18232, Bradi3g57480, Bradi5g04681, Bradi1g15230, Bradi4g25309, Bradi2g07400, Bradi4g31900, Bradi1g55577, Bradi4g33030, Bradi4g05523, Bradi2g48663, Bradi1g70990, Bradi5g21715, Bradi3g33405, Bradi3g48157, Bradi3g04800, Bradi3g10410, Bradi3g38831, Bradi4g26660, Bradi1g26607, Bradi1g33055, Bradi1g74200, Bradi3g41415,
Bradi2g22540, Bradi1g28836, Bradi4g36540, Bradi1g28926, Bradi4g40479, Bradi4g11597, Bradi1g49740, Bradi1g04290, Bradi3g27800, Bradi5g25580, Bradi1g71770, Bradi5g22497, Bradi4g18491, Bradi4g36954, Bradi1g10017, Bradi2g31075, Bradi1g67540, Bradi5g16115, Bradi1g59740, Bradi1g11435, Bradi3g10733, Bradi1g62740, Bradi1g21843, Bradi4g23722, Bradi5g08624,
Bradi4g06257, Bradi4g30075, Bradi1g64817, Bradi1g02410, Bradi1g24070, Bradi4g03867, Bradi2g03760, Bradi1g18537, Bradi1g50060, Bradi2g39120, Bradi1g21141, Bradi2g09042, Bradi4g40080, Bradi2g22300, Bradi5g23900, Bradi5g10600, Bradi3g32770, Bradi2g35790, Bradi2g10311, Bradi1g47582, Bradi3g38682, Bradi2g19147, Bradi5g12285, Bradi4g30250, Bradi4g24807,
Bradi3g32410, Bradi1g76716, Bradi4g13770, Bradi1g30805, Bradi4g37360, Bradi2g36592, Bradi3g02257, Bradi4g43760, Bradi3g53460, Bradi4g00550, Bradi2g60080, Bradi4g36740, Bradi4g42140, Bradi1g55690, Bradi1g45230, Bradi3g17981, Bradi3g43530, Bradi1g35080, Bradi4g06567, Bradi4g25670, Bradi3g04140, Bradi1g52704, Bradi2g30460, Bradi3g01870, Bradi1g02517,
Bradi3g29870, Bradi4g01825, Bradi2g21860, Bradi1g58070, Bradi1g10180, Bradi4g26125, Bradi2g20640, Bradi4g03415, Bradi1g71735, Bradi2g20480, Bradi1g09520, Bradi4g03150, Bradi1g31470, Bradi2g39622, Bradi2g18670, Bradi2g32930, Bradi5g22117, Bradi2g55360, Bradi2g03270, Bradi4g44448, Bradi1g45737, Bradi3g11500, Bradi1g13777, Bradi1g30900, Bradi3g15306,
Bradi2g38960, Bradi3g34612, Bradi4g33650, Bradi1g42280, Bradi4g01185, Bradi1g41840, Bradi4g03990, Bradi1g16730, Bradi5g26485, Bradi3g57857, Bradi5g12840, Bradi3g54320, Bradi4g12883, Bradi3g00245, Bradi1g37611, Bradi3g10593, Bradi1g42870, Bradi3g44341, Bradi1g43040, Bradi3g47410, Bradi3g03230, Bradi1g78180, Bradi5g21820, Bradi1g33360, Bradi1g50990,
Bradi3g57060, Bradi5g05967, Bradi2g52890, Bradi3g36487, Bradi3g28003, Bradi4g20565, Bradi1g66913, Bradi4g28075, Bradi4g33532, Bradi4g01717, Bradi5g24690, Bradi1g31538, Bradi3g17930, Bradi2g61420, Bradi3g03550, Bradi5g20490, Bradi4g39400, Bradi3g37090, Bradi1g26857, Bradi5g23166, Bradi1g14990, Bradi2g00456, Bradi2g40790, Bradi3g03112, Bradi3g50406,
Bradi1g74700, Bradi2g32890, Bradi2g41420, Bradi1g52360, Bradi4g23062, Bradi2g16981, Bradi2g48920, Bradi4g28700, Bradi1g66000, Bradi4g42987, Bradi1g29760, Bradi4g40507, Bradi1g28513, Bradi4g33100, Bradi1g52425, Bradi1g56546, Bradi4g24731, Bradi1g63495, Bradi4g11461, Bradi2g10130, Bradi1g30782, Bradi2g33340, Bradi1g03450, Bradi2g42372, Bradi4g28960,
Bradi1g60120, Bradi4g10932, Bradi2g23138, Bradi3g11437, Bradi3g58107, Bradi2g59880, Bradi4g06890, Bradi5g12670, Bradi5g08877, Bradi4g20665, Bradi3g38296, Bradi3g16346, Bradi2g26069, Bradi2g33263, Bradi4g33130, Bradi1g06130, Bradi2g33000, Bradi5g16453, Bradi2g43670, Bradi1g19052, Bradi1g55185, Bradi2g58565, Bradi5g15845, Bradi1g36640, Bradi4g29050,
Bradi2g48720, Bradi2g03390, Bradi2g17872, Bradi5g02490, Bradi3g17490, Bradi2g60542, Bradi3g01116, Bradi1g57930, Bradi1g26755, Bradi1g02180, Bradi4g01035, Bradi1g08521, Bradi2g20670, Bradi1g53753, Bradi3g46040, Bradi1g17745, Bradi4g11055, Bradi2g53930, Bradi3g43615, Bradi3g32580, Bradi2g35215, Bradi3g30100, Bradi1g24690, Bradi2g54927, Bradi2g35350,
Bradi2g58736, Bradi4g01117, Bradi3g05010, Bradi3g18615, Bradi2g08585, Bradi4g14795, Bradi3g14600, Bradi3g19330, Bradi1g74890, Bradi2g05350, Bradi1g72500, Bradi1g35420, Bradi1g06070, Bradi2g00430, Bradi5g08813, Bradi3g54491, Bradi2g55860, Bradi2g51060, Bradi2g14082, Bradi1g78475, Bradi3g22687, Bradi1g57310, Bradi3g02840, Bradi1g74371, Bradi1g20790,
Bradi1g40206, Bradi1g49045, Bradi1g28816, Bradi5g26880, Bradi4g34860, Bradi1g19030, Bradi4g13130, Bradi2g57330, Bradi3g32380, Bradi4g43390, Bradi4g36916, Bradi3g15270, Bradi3g45920, Bradi1g33019, Bradi2g08856, Bradi2g37200, Bradi3g11492, Bradi4g26900, Bradi3g29740, Bradi2g50330, Bradi4g27410, Bradi5g26650, Bradi3g29430, Bradi1g18531, Bradi1g56885,
Bradi1g04570, Bradi1g02990, Bradi1g33710, Bradi2g39091, Bradi2g23178, Bradi3g22046, Bradi3g56132, Bradi2g48367, Bradi5g18070, Bradi2g54595, Bradi3g53710, Bradi3g46130, Bradi1g58882, Bradi4g01170, Bradi3g34590, Bradi1g51817, Bradi3g23300, Bradi4g09253, Bradi4g24950, Bradi3g17056, Bradi2g11670, Bradi1g62990, Bradi3g09702, Bradi2g16020, Bradi4g15100,
Bradi1g28870, Bradi3g28367, Bradi1g50965, Bradi1g09020, Bradi4g37943, Bradi2g37792, Bradi3g47610, Bradi2g50590, Bradi2g27908, Bradi4g43360, Bradi1g27880, Bradi3g14023, Bradi5g21800, Bradi4g09755, Bradi3g37512, Bradi2g44700, Bradi1g47584, Bradi3g49600, Bradi1g29697, Bradi3g01037, Bradi1g06225, Bradi1g27320, Bradi1g30845, Bradi2g60850, Bradi3g00932,
Bradi1g34950, Bradi4g22180, Bradi3g55900, Bradi4g04656, Bradi3g29293, Bradi3g13270, Bradi3g14783, Bradi1g38105, Bradi3g58227, Bradi2g01520, Bradi1g21050, Bradi2g26122, Bradi3g55210, Bradi1g11390, Bradi5g03267, Bradi1g51720, Bradi3g48271, Bradi3g11990, Bradi3g46070, Bradi2g14160, Bradi1g03040, Bradi4g06942, Bradi4g05095, Bradi3g53882, Bradi1g30225,
Bradi1g38874, Bradi1g03760, Bradi4g13582, Bradi1g29083, Bradi3g22600, Bradi5g12860, Bradi1g34900, Bradi4g03266, Bradi4g16310, Bradi1g19060, Bradi2g13827, Bradi3g02810, Bradi3g02140, Bradi3g59713, Bradi2g02500, Bradi2g30321, Bradi1g18695, Bradi2g00860, Bradi4g42433, Bradi1g71517, Bradi4g28165, Bradi2g27945, Bradi5g23710, Bradi5g00619, Bradi1g32960,
Bradi1g59820, Bradi4g26940, Bradi3g33885, Bradi2g10211, Bradi5g20074, Bradi2g31920, Bradi1g47160, Bradi4g10105, Bradi2g43910, Bradi4g41480, Bradi2g04790, Bradi1g50407, Bradi2g61350, Bradi1g13350, Bradi2g20430, Bradi2g06960, Bradi1g29187, Bradi5g16751, Bradi2g52803, Bradi3g21490, Bradi4g32460, Bradi4g37575, Bradi4g21098, Bradi1g70150, Bradi3g48921,
Bradi2g37780, Bradi4g42627, Bradi2g17496, Bradi1g65432, Bradi2g14760, Bradi1g51220, Bradi3g41205, Bradi4g45410, Bradi2g21490, Bradi3g40096, Bradi3g02932, Bradi2g55660, Bradi1g68020, Bradi2g30410, Bradi3g09300, Bradi5g00313, Bradi3g43411, Bradi3g56855, Bradi3g13850, Bradi1g72856, Bradi2g23027, Bradi3g18640, Bradi4g03920, Bradi1g25640, Bradi1g78170,
Bradi4g37028, Bradi2g60541, Bradi1g14960, Bradi4g41616, Bradi2g40953, Bradi1g64750, Bradi4g35440, Bradi2g57657, Bradi1g27410, Bradi3g01760, Bradi4g41810, Bradi4g01800, Bradi1g04940, Bradi3g60270, Bradi2g37796, Bradi3g34980, Bradi2g18700, Bradi1g24270, Bradi5g03875, Bradi3g18306, Bradi1g22790, Bradi3g10680, Bradi1g19490, Bradi1g21990, Bradi2g04180,
Bradi3g42650, Bradi3g17776, Bradi3g04790, Bradi4g20580, Bradi1g05990, Bradi1g07630, Bradi5g26776, Bradi3g45080, Bradi1g01130, Bradi5g00940, Bradi3g27232, Bradi5g26987, Bradi4g06600, Bradi1g77280, Bradi1g73883, Bradi1g25670, Bradi1g78726, Bradi5g25200, Bradi1g39231, Bradi4g28690, Bradi2g52455, Bradi1g32430, Bradi3g03544, Bradi2g01112, Bradi1g45970,
Bradi1g51710, Bradi4g42087, Bradi3g21620, Bradi1g05180, Bradi5g10867, Bradi1g02730, Bradi3g11024, Bradi2g36100, Bradi1g31400, Bradi1g58857, Bradi1g24190, Bradi3g47270, Bradi3g58000, Bradi1g55693, Bradi3g54570, Bradi2g58332, Bradi3g45760, Bradi3g19210, Bradi3g56300, Bradi1g16355, Bradi4g20781, Bradi3g29535, Bradi1g74000, Bradi1g65120, Bradi1g48173,
Bradi2g07284, Bradi1g58254, Bradi5g20076, Bradi4g33626, Bradi2g03617, Bradi3g22342, Bradi1g01336, Bradi1g44860, Bradi4g42440, Bradi3g48990, Bradi2g59850, Bradi2g16520, Bradi1g06650, Bradi1g02575, Bradi2g13243, Bradi4g14580, Bradi4g24586, Bradi1g50522, Bradi3g02480, Bradi1g20112, Bradi4g32987, Bradi3g32600, Bradi4g10332, Bradi4g25342, Bradi1g29000,
Bradi1g29060, Bradi4g02575, Bradi4g42692, Bradi4g41948, Bradi1g23762, Bradi5g13670, Bradi2g59047, Bradi4g23935, Bradi5g17440, Bradi2g31907, Bradi4g05792, Bradi1g28050, Bradi1g35742, Bradi2g48810, Bradi2g59350, Bradi3g59215, Bradi5g08950, Bradi4g13224, Bradi5g17045, Bradi4g23684, Bradi2g35090, Bradi1g72950, Bradi2g22797, Bradi3g57917, Bradi3g21565,
Bradi3g47376, Bradi1g57846, Bradi3g42180, Bradi4g14601, Bradi5g11925, Bradi1g65782, Bradi3g02000, Bradi3g54650, Bradi1g38040, Bradi1g04679, Bradi4g31367, Bradi3g26498, Bradi5g22890, Bradi3g30810, Bradi3g45880, Bradi5g24235, Bradi5g04563, Bradi5g23490, Bradi5g01934, Bradi1g59060, Bradi4g09832, Bradi1g01180, Bradi1g29826, Bradi2g57807, Bradi1g47563,
Bradi3g16280, Bradi3g48970, Bradi3g58140, Bradi3g36955, Bradi1g77013, Bradi3g25640, Bradi1g04410, Bradi3g29638, Bradi3g59880, Bradi3g48860, Bradi1g03590, Bradi3g51430, Bradi2g49257, Bradi4g31214, Bradi2g31087, Bradi2g61570, Bradi3g52000, Bradi1g02780, Bradi3g14907, Bradi3g04681, Bradi2g31276, Bradi1g13600, Bradi1g68206, Bradi5g06147, Bradi4g32583,
Bradi1g58566, Bradi3g55009, Bradi4g01630, Bradi1g52030, Bradi4g06010, Bradi1g49050, Bradi2g36772, Bradi1g34331, Bradi4g00335, Bradi1g29427, Bradi3g18025, Bradi4g09776, Bradi1g13010, Bradi2g30540, Bradi3g21190, Bradi2g45700, Bradi3g58730, Bradi1g76726, Bradi2g16500, Bradi3g52510, Bradi1g16620, Bradi1g32710, Bradi5g24480, Bradi4g44205, Bradi1g25790,
Bradi2g05094, Bradi4g16480, Bradi3g25644, Bradi3g18070, Bradi5g03361, Bradi1g30980, Bradi2g42010, Bradi4g04270, Bradi1g55811, Bradi1g04470, Bradi3g11512, Bradi4g04567, Bradi5g20098, Bradi2g06515, Bradi3g19270, Bradi4g26690, Bradi4g38890, Bradi3g26925, Bradi4g11380, Bradi1g58330, Bradi1g72660, Bradi1g25900, Bradi1g34982, Bradi2g07530, Bradi1g42180,
Bradi1g47700, Bradi5g16700, Bradi4g09646, Bradi4g03296, Bradi3g46136, Bradi3g44540, Bradi2g01600, Bradi2g20320, Bradi2g37140, Bradi2g43084, Bradi4g45065, Bradi1g07737, Bradi3g12650, Bradi2g11370, Bradi1g74316, Bradi3g38174, Bradi5g03062, Bradi1g42530, Bradi3g38550, Bradi1g13635, Bradi5g07321, Bradi3g17216, Bradi1g58852, Bradi4g10180, Bradi3g17830,
Bradi1g69136, Bradi5g24873, Bradi2g33580, Bradi1g26520, Bradi2g05226, Bradi4g43130, Bradi5g01686, Bradi3g14236, Bradi1g21670, Bradi1g43502, Bradi3g56100, Bradi3g10865, Bradi3g60156, Bradi3g00830, Bradi1g45886, Bradi5g20677, Bradi4g09291, Bradi2g11395, Bradi2g05177, Bradi1g50180, Bradi4g40280, Bradi2g35490, Bradi3g56421, Bradi3g00852, Bradi1g14050,
Bradi1g04963, Bradi2g28153, Bradi2g38410, Bradi1g47510, Bradi4g21273, Bradi2g62320, Bradi5g19440, Bradi2g03990, Bradi4g20210, Bradi1g78063, Bradi5g11682, Bradi3g05600, Bradi3g56400, Bradi4g13375, Bradi2g13180, Bradi4g32150, Bradi1g49550, Bradi1g66380, Bradi5g10400, Bradi2g35578, Bradi1g46570, Bradi2g42227, Bradi2g60646, Bradi1g77560, Bradi3g18275,
Bradi4g28565, Bradi4g41936, Bradi4g16690, Bradi3g57496, Bradi3g17857, Bradi1g09630, Bradi3g56522, Bradi3g24793, Bradi1g30140, Bradi1g27940, Bradi2g51517, Bradi3g02220, Bradi2g60097, Bradi2g25590, Bradi1g31146, Bradi4g23227, Bradi2g28546, Bradi1g34230, Bradi4g25143, Bradi1g46813, Bradi3g18720, Bradi3g45940, Bradi3g35830, Bradi2g28143, Bradi1g59136,
Bradi1g44420, Bradi4g06240, Bradi1g47021, Bradi2g12400, Bradi5g26070, Bradi2g26450, Bradi4g35070, Bradi1g55310, Bradi3g54090, Bradi5g25920, Bradi2g19211, Bradi5g22356, Bradi1g33390, Bradi2g34580, Bradi1g65281, Bradi3g16990, Bradi3g22140, Bradi1g34281, Bradi3g59485, Bradi2g26830, Bradi4g41470, Bradi1g38928, Bradi1g62561, Bradi1g31816, Bradi1g49452,
Bradi3g35723, Bradi2g05042, Bradi3g56240, Bradi4g16755, Bradi4g33590, Bradi2g43050, Bradi4g35010, Bradi4g07945, Bradi1g42254, Bradi4g41790, Bradi3g33450, Bradi1g18180, Bradi4g34207, Bradi3g15301, Bradi1g05162, Bradi2g58800, Bradi3g42900, Bradi2g08666, Bradi4g09976, Bradi1g56436, Bradi4g10338, Bradi4g37267, Bradi3g07242, Bradi3g36290, Bradi5g16650,
Bradi3g29890, Bradi1g06210, Bradi1g26330, Bradi3g14200, Bradi3g31760, Bradi4g28150, Bradi1g49253, Bradi2g21396, Bradi2g35510, Bradi1g12530, Bradi3g16980, Bradi4g28133, Bradi4g07510, Bradi1g21115, Bradi3g54020, Bradi4g33035, Bradi2g52850, Bradi5g20980, Bradi2g10692, Bradi4g27580, Bradi2g56330, Bradi1g61036, Bradi1g17990, Bradi4g04220, Bradi2g01710,
Bradi5g10700, Bradi3g37960, Bradi3g56850, Bradi1g38420, Bradi5g27920, Bradi5g19471, Bradi2g19100, Bradi1g57450, Bradi4g20650, Bradi1g33290, Bradi2g27782, Bradi2g45140, Bradi3g05113, Bradi1g43883, Bradi4g01070, Bradi4g12015, Bradi3g14943, Bradi3g44605, Bradi2g13823, Bradi1g34375, Bradi5g13100, Bradi4g02825, Bradi5g10450, Bradi3g48883, Bradi5g00616,
Bradi1g47080, Bradi2g40632, Bradi4g01350, Bradi4g24522, Bradi2g59332, Bradi5g21570, Bradi4g43180, Bradi3g42230, Bradi3g54495, Bradi3g34320, Bradi5g03632, Bradi2g04737, Bradi4g09846, Bradi5g26396, Bradi1g45591, Bradi4g25853, Bradi3g50047, Bradi1g60335, Bradi4g11020, Bradi4g14861, Bradi2g62690, Bradi2g13500, Bradi3g40870, Bradi1g62700, Bradi4g04730,
Bradi1g08607, Bradi3g16360, Bradi4g27550, Bradi5g06409, Bradi5g19506, Bradi3g12590, Bradi3g41661, Bradi3g16610, Bradi2g09420, Bradi1g58335, Bradi2g49430, Bradi1g14835, Bradi3g13460, Bradi1g46780, Bradi2g02621, Bradi3g31985, Bradi1g36371, Bradi2g60180, Bradi4g02525, Bradi1g51930, Bradi5g15880, Bradi1g52350, Bradi3g50610
